Organism: Dioscorea dumetorum
Source: MapMan bin assignment (PLAZA 5.0)

Genes assigned to this bin (4):
DDU088G0052, DDU512G0293, DDU689G0058, DDU727G0009

MapMan bin: Solute transport > carrier-mediated transport > IT superfamily > phosphate transporter (PHO)
Identifier: 24.2.7.4
Parent bin: Solute transport > carrier-mediated transport > IT superfamily
